# Chloroalkane and chloroalkene degradation - Candidatus Kinetoplastidibacterium crithidiae TCC036E
KEGG pathway kct00625
Organism: Candidatus Kinetoplastidibacterium crithidiae TCC036E (Prokaryotes > Bacteria > Betaproteobacteria > Kinetoplastidibacterium)
The steps and any description are KEGG's general ones. This genome's genes are matched to them by orthology.
Class: Metabolism > Xenobiotics biodegradation and metabolism

Reactions
  trans-3-Chloro-2-propene-1-ol => trans-3-Chloroallyl aldehyde. trans-3-Chloro-2-propene-1-ol + NAD+ <=> trans-3-Chloroallyl aldehyde + NADH + H+ (R05233, EC 1.1.1.1). Catalysed by alcohol dehydrogenase, propanol-preferring: CDEE_0616.
  cis-3-Chloro-2-propene-1-ol => cis-3-Chloroallyl aldehyde. cis-3-Chloro-2-propene-1-ol + NAD+ <=> cis-3-Chloroallyl aldehyde + NADH + H+ (R05234, EC 1.1.1.1). Catalysed by alcohol dehydrogenase, propanol-preferring: CDEE_0616.
